A KEGG organism pathway
Organism: Acetobacter pomorum (Prokaryotes > Bacteria > Alphaproteobacteria > Acetobacter)
The steps and any description are KEGG's general ones. This genome's genes are matched to them by orthology.
Only part of this genome's gene assignments is listed here.

Reactions
* di-trans,poly-cis-Undecaprenyl diphosphate => di-trans,poly-cis-Undecaprenyl phosphate. di-trans,poly-cis-Undecaprenyl diphosphate + H2O <=> di-trans,poly-cis-Undecaprenyl phosphate + Orthophosphate (R05627, EC 3.6.1.27). Catalysed by undecaprenyl-diphosphatase: CPF11_01735.

This pathway is Teichoic acid biosynthesis - Acetobacter pomorum.
KEGG pathway apom00552
Class: Metabolism > Glycan biosynthesis and metabolism
